Organism: Cellulomonas fimi. Proteins placed by automatic annotation (unreviewed entries).

Sub-pathway: D-glyceraldehyde 3-phosphate and glycerone phosphate from D-glucose
Step 2 of 4: glucose-6-phosphate isomerase (EC 5.3.1.9). Genes: pgi (HIR71_11970, A0A7Y0QHA7)
  alpha-D-glucose 6-phosphate = beta-D-fructose 6-phosphate [RHEA:11816]
Step 3 of 4: diphosphate--fructose-6-phosphate 1-phosphotransferase (EC 2.7.1.90). Genes: pfp (HIR71_03860, A0A7Y0LW68)
  beta-D-fructose 6-phosphate + diphosphate = beta-D-fructose 1,6-bisphosphate + phosphate + H(+) [RHEA:13613]
Step 4 of 4: fructose-bisphosphate aldolase (EC 4.1.2.13). Genes: fbaA (HIR71_05480, A0A7Y0QGX2)
  beta-D-fructose 1,6-bisphosphate = D-glyceraldehyde 3-phosphate + dihydroxyacetone phosphate [RHEA:14729]

Sub-pathway: D-glyceraldehyde 3-phosphate from glycerone phosphate
Step 1 of 1: triose-phosphate isomerase (EC 5.3.1.1). Genes: tpiA (HIR71_11945, A0A7Y0LZ99)
  D-glyceraldehyde 3-phosphate = dihydroxyacetone phosphate [RHEA:18585]

Sub-pathway: pyruvate from D-glyceraldehyde 3-phosphate
Step 2 of 5: phosphoglycerate kinase (EC 2.7.2.3). Genes: pgk (HIR71_11940, A0A7Y0LZF1)
  (2R)-3-phosphoglycerate + ATP = (2R)-3-phospho-glyceroyl phosphate + ADP [RHEA:14801]
Step 3 of 5: phosphoglycerate mutase (2,3-diphosphoglycerate-dependent) (EC 5.4.2.11); phosphoglycerate mutase (2,3-diphosphoglycerate-independent) (EC 5.4.2.12). Genes: gpmA (HIR71_08935, A0A7Y0LY12)
  (2R)-2-phosphoglycerate = (2R)-3-phosphoglycerate [RHEA:15901]
Step 4 of 5: phosphopyruvate hydratase (EC 4.2.1.11). Genes: eno (HIR71_14095, A0A7Y0QIG3)
  (2R)-2-phosphoglycerate = phosphoenolpyruvate + H2O [RHEA:10164]
Step 5 of 5: pyruvate kinase (EC 2.7.1.40). Genes: pyk (HIR71_10825, A0A7Y0QI08)
  pyruvate + ATP = phosphoenolpyruvate + ADP + H(+) [RHEA:18157]

Pathway: glycolysis (carbohydrate degradation) in Cellulomonas fimi.
